# Autophagy - animal - Microplitis demolitor
KEGG pathway mdl04140
Organism: Microplitis demolitor (Eukaryotes > Animals > Insects > Hymenoptera)
The steps and any description are KEGG's general ones. This genome's genes are matched to them by orthology.
Class: Cellular Processes > Transport and catabolism

[Interactions and regulation (reference wiring, genes placed by orthology)]
103569964 [INS] activates chico.
103569964 [INS] indirectly activates Ras85D/Ras64B/103576496 [MRAS].
chico activates Pi3K92E/Pi3K21B.
Pi3K92E/Pi3K21B activates Phosphatidylinositol-3,4,5-trisphosphate by phosphorylation.
Phosphatidylinositol-3,4,5-trisphosphate activates Pdk1.
Pdk1 activates Akt by phosphorylation.
Akt inhibits the complex of gig + Tsc1 by phosphorylation.
The complex of gig + Tsc1 inhibits Rheb.
Rheb activates the complex of raptor + Tor + Lst8.
The complex of raptor + Tor + Lst8 activates Tap42 and 103572156 [RPS6KB]/103578026 [RPS6KB].
The complex of raptor + Tor + Lst8 inhibits Atg1 and Atg13 by phosphorylation.
103572156 [RPS6KB]/103578026 [RPS6KB] indirectly inhibits chico.
Tap42 activates mts.
mts inhibits Atg1 by dephosphorylation.
Atg1 activates Atg2, Atg17 and Atg13 by phosphorylation.
Atg1 binds Atg101.
Atg13 activates Atg9.
Atg13 binds Atg17 and Atg101.
Atg2 binds Atg18a/103572527 [WDR45]/103580675 [WDR45].
Ras85D/Ras64B/103576496 [MRAS] indirectly activates Pdk1.
Pten inhibits Phosphatidylinositol-3,4,5-trisphosphate by dephosphorylation.
Dsor1 activates rl by phosphorylation.
rl activates the complex of gig + Tsc1 by phosphorylation.
raptor binds Tor.
Rab8/Rab39 binds GDP.
Rab8/Rab39 binds GTP.
Rab8/Rab39 activates ref(2)P.
sima indirectly activates BNIP3.
BNIP3 inhibits Rheb.
The complex of RagA-B + RagC-D activates the complex of raptor + Tor + Lst8.
Lst8 binds Tor.
103574661 [SUPT20H] activates Atg9.
1-Phosphatidyl-1D-myo-inositol 3-phosphate activates Atg18a/103572527 [WDR45]/103580675 [WDR45].

[Genes]
103569964: LIRP [K04526]
chico (103578429): serine-rich adhesin for platelets [K16172]
Pi3K92E (103576066): phosphatidylinositol 4,5-bisphosphate 3-kinase catalytic subunit delta isoform [K00922; EC 2.7.1.153]
Pi3K21B (103580680): uncharacterized protein LOC103580680 isoform X1 [K02649]
Pdk1 (103579399): 3-phosphoinositide-dependent protein kinase 1 [K06276; EC 2.7.11.1]
Akt (103579801): RAC-gamma serine/threonine-protein kinase isoform X2 [K04456; EC 2.7.11.1]
Pten (103571159): phosphatidylinositol 3,4,5-trisphosphate 3-phosphatase and dual-specificity protein phosphatase PTEN isoform X1 [K01110; EC 3.1.3.16, 3.1.3.48, 3.1.3.67]
Ras85D (103574934): ras-like protein 1 [K07827]
103576496: ras-related protein M-Ras [K07831]
Ras64B (103570800): ras-like protein 2 [K07830]
Dsor1 (103575004): dual specificity mitogen-activated protein kinase kinase dSOR1 [K04368; EC 2.7.12.2]
rl (103578018): mitogen-activated protein kinase 1 [K04371; EC 2.7.11.24]
sima (103575904): hypoxia-inducible factor 1-alpha isoform X1 [K08268]
gig (103574077): tuberin [K07207]
Tsc1 (103577328): hamartin [K07206]
BNIP3 (103570481): BCL2/adenovirus E1B 19 kDa protein-interacting protein 3 [K15464]
Rheb (103572528): GTP-binding protein Rheb homolog [K07208]
raptor (103574178): regulatory-associated protein of mTOR isoform X1 [K07204]
Tor (103576490): serine/threonine-protein kinase mTOR [K07203; EC 2.7.11.1]
Lst8 (103570747): target of rapamycin complex subunit lst8 [K08266]
103572156: ribosomal protein S6 kinase beta-1-like [K04688; EC 2.7.11.1]
103578026: ribosomal protein S6 kinase beta-1 [K04688; EC 2.7.11.1]
Tap42 (103578583): immunoglobulin-binding protein 1 [K17606]
mts (103575423): serine/threonine-protein phosphatase 2A catalytic subunit beta isoform [K04382; EC 3.1.3.16]
Atg1 (103574804): serine/threonine-protein kinase unc-51 [K08269; EC 2.7.11.1]
Atg13 (103569588): autophagy-related protein 13 isoform X1 [K08331]
Atg101 (103568269): autophagy-related protein 101 [K19730]
Atg17 (103579796): RB1-inducible coiled-coil protein 1 [K17589]
Atg2 (103578828): autophagy-related protein 2 homolog [K17906]
Atg18a (103572667): WD repeat domain phosphoinositide-interacting protein 2 isoform X1 [K17908]
103572527: WD repeat domain phosphoinositide-interacting protein 4-like [K22991]
103580675: WD repeat domain phosphoinositide-interacting protein 3 [K22991]
Atg9 (103579579): autophagy-related protein 9A isoform X1 [K17907]
103574661: uncharacterized protein LOC103574661 isoform X1 [K21245]
Rab8 (103573167): ras-related protein Rab-8A isoform X1 [K07901]
Rab39 (103575180): ras-related protein Rab-39B [K07925]
ref(2)P (103580684): sequestosome-1 [K14381]
IKKepsilon (103579561): serine/threonine-protein kinase TBK1 [K05410; EC 2.7.11.10]
Rab1 (103575908): ras-related protein Rab-1A [K07874]
RagA-B (103579236): ras-related GTP-binding protein [K16185]
RagC-D (103569301): ras-related GTP-binding protein [K16186]
